Protein glycosylation in Strongyloides ratti

Class: Protein modification. Proteins placed by automatic annotation (unreviewed entries).

Member: alpha-1,3-mannosyl-glycoprotein 2-beta-N-acetylglucosaminyltransferase (EC 2.4.1.101). Genes: SRAE_1000185300 (A0A090L641), SRAE_1000177000 (A0A090L7K3)
  N(4)-(alpha-D-Man-(1->3)-[alpha-D-Man-(1->3)-[alpha-D-Man-(1->6)]-alpha-D-Man-(1->6)]-beta-D-Man-(1->4)-beta-D-GlcNAc-(1->4)-beta-D-GlcNAc)-L-asparaginyl-[protein] (N-glucan mannose isomer 5A1,2) + UDP-N-acetyl-alpha-D-glucosamine = N(4)-{beta-D-GlcNAc-(1->2)-alpha-D-Man-(1->3)-[alpha-D-Man-(1->3)-[alpha-D-Man-(1->6)]-alpha-D-Man-(1->6)]-beta-D-Man-(1->4)-beta-D-GlcNAc-(1->4)-beta-D-GlcNAc}-L-asparaginyl-[protein] + UDP + H(+) [RHEA:11456]
Member: alpha-1,6-mannosyl-glycoprotein 2-beta-N-acetylglucosaminyltransferase (EC 2.4.1.143). Genes: SRAE_X000149200 (A0A090KX05)
  an N(4)-{beta-D-GlcNAc-(1->2)-alpha-D-Man-(1->3)-[alpha-D-Man-(1->6)]-beta-D-Man-(1->4)-beta-D-GlcNAc-(1->4)-beta-D-GlcNAc}-L-asparaginyl-[protein] + UDP-N-acetyl-alpha-D-glucosamine = N(4)-{beta-D-GlcNAc-(1->2)-alpha-D-Man-(1->3)-[beta-D-GlcNAc-(1->2)-alpha-D-Man-(1->6)]-beta-D-Man-(1->4)-beta-D-GlcNAc-(1->4)-beta-D-GlcNAc}-L-asparaginyl-[protein] + UDP + H(+) [RHEA:12941]
Member: UDP-N-acetylglucosamine--dolichyl-phosphate N-acetylglucosaminephosphotransferase (EC 2.7.8.15). Genes: SRAE_1000087300 (A0A090MV26)
  a di-trans,poly-cis-dolichyl phosphate + UDP-N-acetyl-alpha-D-glucosamine = an N-acetyl-alpha-D-glucosaminyl-diphospho-di-trans,poly-cis-dolichol + UMP [RHEA:13289]
Member: dolichyl-phosphate-mannose--protein mannosyltransferase (EC 2.4.1.109). Genes: SRAE_2000427600 (A0A090LN80)
  a di-trans,poly-cis-dolichyl beta-D-mannosyl phosphate + L-seryl-[protein] = 3-O-(alpha-D-mannosyl)-L-seryl-[protein] + a di-trans,poly-cis-dolichyl phosphate + H(+) [RHEA:17377]
  a di-trans,poly-cis-dolichyl beta-D-mannosyl phosphate + L-threonyl-[protein] = 3-O-(alpha-D-mannosyl)-L-threonyl-[protein] + a di-trans,poly-cis-dolichyl phosphate + H(+) [RHEA:53396]
Member: dolichyl-phosphate beta-D-mannosyltransferase (EC 2.4.1.83). Genes: SRAE_2000339400 (A0A090MZD4)
  a di-trans,poly-cis-dolichyl phosphate + GDP-alpha-D-mannose = a di-trans,poly-cis-dolichyl beta-D-mannosyl phosphate + GDP [RHEA:21184]
Member: dolichyl-diphosphooligosaccharide--protein glycotransferase (EC 2.4.99.18). Genes: SRAE_1000195500 (A0A090L210), SRAE_2000250100 (A0A090MYV4)
  a di-trans,poly-cis-dolichyl diphosphooligosaccharide + L-asparaginyl-[protein] = N(4)-(oligosaccharide-(1->4)-N-acetyl-beta-D-glucosaminyl-(1->4)-N-acetyl-beta-D-glucosaminyl)-L-asparaginyl-[protein] + a di-trans,poly-cis-dolichyl diphosphate + H(+) [RHEA:22980]
Member: galactosylgalactosylxylosylprotein 3-beta-glucuronosyltransferase (EC 2.4.1.135). Genes: SRAE_X000124500 (A0A090KW45), SRAE_2000251800 (A0A090LDI0), SRAE_2000248700 (A0A090LJX0), SRAE_0000029100 (A0A8L9MKK0)
  3-O-(beta-D-galactosyl-(1->3)-beta-D-galactosyl-(1->4)-beta-D-xylosyl)-L-seryl-[protein] + UDP-alpha-D-glucuronate = 3-O-(beta-D-GlcA-(1->3)-beta-D-Gal-(1->3)-beta-D-Gal-(1->4)-beta-D-Xyl)-L-seryl-[protein] + UDP + H(+) [RHEA:24168]
Member: GDP-Man:Man1GlcNAc2-PP-dolichol alpha-1,3-mannosyltransferase (EC 2.4.1.132); GDP-Man:Man2GlcNAc2-PP-dolichol alpha-1,6-mannosyltransferase (EC 2.4.1.257). Genes: SRAE_2000392100 (A0A090LHK4), SRAE_1000057100 (A0A090MUM1)
  a beta-D-Man-(1->4)-beta-D-GlcNAc-(1->4)-alpha-D-GlcNAc-diphospho-di-trans,poly-cis-dolichol + GDP-alpha-D-mannose = an alpha-D-Man-(1->3)-beta-D-Man-(1->4)-beta-D-GlcNAc-(1->4)-alpha-D-GlcNAc-diphospho-di-trans,poly-cis-dolichol + GDP + H(+) [RHEA:29515]
  an alpha-D-Man-(1->3)-beta-D-Man-(1->4)-beta-D-GlcNAc-(1->4)-alpha-D-GlcNAc-diphospho-di-trans,poly-cis-dolichol + GDP-alpha-D-mannose = an alpha-D-Man-(1->3)-[alpha-D-Man-(1->6)]-beta-D-Man-(1->4)-beta-D-GlcNAc-(1->4)-alpha-D-GlcNAc-diphospho-di-trans,poly-cis-dolichol + GDP + H(+) [RHEA:29519]
Member: GDP-Man:Man3GlcNAc2-PP-dolichol alpha-1,2-mannosyltransferase (EC 2.4.1.131). Genes: SRAE_2000189400 (A0A090LID4)
  an alpha-D-Man-(1->3)-[alpha-D-Man-(1->6)]-beta-D-Man-(1->4)-beta-D-GlcNAc-(1->4)-alpha-D-GlcNAc-diphospho-di-trans,poly-cis-dolichol + 2 GDP-alpha-D-mannose = an alpha-D-Man-(1->2)-alpha-D-Man-(1->2)-alpha-D-Man-(1->3)-[alpha-D-Man-(1->6)]-beta-D-Man-(1->4)-beta-D-GlcNAc-(1->4)-alpha-D-GlcNAc-diphospho-di-trans,poly-cis-dolichol + 2 GDP + 2 H(+) [RHEA:29523]
Member: dolichyl-P-Man:Man7GlcNAc2-PP-dolichol alpha-1,6-mannosyltransferase (EC 2.4.1.260). Genes: SRAE_2000521600 (A0A090LL95)
  an alpha-D-Man-(1->2)-alpha-D-Man-(1->2)-alpha-D-Man-(1->3)-[alpha-D-Man-(1->2)-alpha-D-Man-(1->3)-alpha-D-Man-(1->6)]-beta-D-Man-(1->4)-beta-D-GlcNAc-(1->4)-alpha-D-GlcNAc-diphospho-di-trans,poly-cis-dolichol + a di-trans,poly-cis-dolichyl beta-D-mannosyl phosphate = an alpha-D-Man-(1->2)-alpha-D-Man-(1->2)-alpha-D-Man-(1->3)-[alpha-D-Man-(1->2)-alpha-D-Man-(1->3)-[alpha-D-Man-(1->6)]-alpha-D-Man-(1->6)]-beta-D-Man-(1->4)-beta-D-GlcNAc-(1->4)-alpha-D-GlcNAc-diphospho-di-trans,poly-cis-dolichol + a di-trans,poly-cis-dolichyl phosphate + H(+) [RHEA:29535]
Member. Genes: SRAE_1000129700 (A0A090L025)
  N(4)-(alpha-D-Man-(1->2)-alpha-D-Man-(1->2)-alpha-D-Man-(1->3)-[alpha-D-Man-(1->2)-alpha-D-Man-(1->3)-[alpha-D-Man-(1->2)-alpha-D-Man-(1->6)]-alpha-D-Man-(1->6)]-beta-D-Man-(1->4)-beta-D-GlcNAc-(1->4)-beta-D-GlcNAc)-L-asparaginyl-[protein] (N-glucan mannose isomer 9A1,2,3B1,2,3) + UDP-alpha-D-glucose = N(4)-(alpha-D-Glc-(1->3)-alpha-D-Man-(1->2)-alpha-D-Man-(1->2)-alpha-D-Man-(1->3)-[alpha-D-Man-(1->2)-alpha-D-Man-(1->3)-[alpha-D-Man-(1->2)-alpha-D-Man-(1->6)]-alpha-D-Man-(1->6)]-beta-D-Man-(1->4)-beta-D-GlcNAc-(1->4)-beta-D-GlcNAc)-L-asparaginyl-[protein] + UDP + H(+) [RHEA:61304]
Member: peptide-O-fucosyltransferase (EC 2.4.1.221). Genes: SRAE_2000487500 (A0A090LRQ0)
  L-seryl-[protein] + GDP-beta-L-fucose = 3-O-(alpha-L-fucosyl)-L-seryl-[protein] + GDP + H(+) [RHEA:63644]
  L-threonyl-[protein] + GDP-beta-L-fucose = 3-O-(alpha-L-fucosyl)-L-threonyl-[protein] + GDP + H(+) [RHEA:70491]
Member: polyprenal reductase (EC 1.3.1.94). Genes: SRAE_2000036900 (A0A090L7L4)
  a di-trans,poly-cis-dolichal + NADP(+) = a di-trans,poly-cis-polyprenal + NADPH + H(+) [RHEA:80727]
Other members. Genes: SRAE_X000124600 (A0A090KPJ1), SRAE_0000006800 (A0A090KU38), SRAE_X000172300 (A0A090KVS8), SRAE_X000204200 (A0A090KYM0), SRAE_1000081100 (A0A090KYM6), SRAE_X000214200 (A0A090KYU2), SRAE_1000110400 (A0A090KZI6), SRAE_0000017900 (A0A090L0M4), SRAE_1000066000 (A0A090L2Q4), SRAE_1000283400 (A0A090L442), SRAE_1000186800 (A0A090L653), SRAE_2000064100 (A0A090L887), SRAE_2000093200 (A0A090L952), SRAE_1000231100 (A0A090L953), SRAE_1000294600 (A0A090L9B5), SRAE_2000105200 (A0A090L9F7), SRAE_1000243500 (A0A090L9M8), SRAE_2000184100 (A0A090LBN8), SRAE_2000233200 (A0A090LD23), SRAE_2000324300 (A0A090LFP8), SRAE_2000348700 (A0A090LGD6), SRAE_2000174000 (A0A090LHS7), SRAE_2000406500 (A0A090LHX3), SRAE_2000477350 (A0A090LKA0), SRAE_2000491000 (A0A090LKF6), SRAE_2000296300 (A0A090LL97), SRAE_2000377000 (A0A090LLS7), SRAE_2000430800 (A0A090LQ42), SRAE_2000477200 (A0A090LRB2), SRAE_2000490900 (A0A090LRS7), SRAE_X000097200 (A0A090LVG4), SRAE_X000228400 (A0A090MQU7), SRAE_1000158000 (A0A090MW17), SRAE_1000225500 (A0A090MWN6), SRAE_2000031600 (A0A090MXL4), SRAE_2000050400 (A0A090MXQ2), SRAE_2000070600 (A0A090MXU3), SRAE_2000118700 (A0A090MY40), SRAE_2000168400 (A0A090MYE0), SRAE_2000454600 (A0A090N016), SRAE_2000528800 (A0A090N0G8), SRAE_X000055000 (A0A090N0T0)
